Glycolysis/gluconeogenesis in Proteus vulgaris NCTC13145
Subsystem of AGORA2 Proteus vulgaris NCTC13145, a genome-scale metabolic model of Proteus vulgaris NCTC13145, version 2.01. It holds 30 reactions and 40 genes.
Reactions are grouped by the subsystem they have in other AGORA2 strains.

1. 6-phospho-beta-glucosidase, EC 3.2.1.86
   H2O + Salicin 6-phosphate -> 2-(Hydroxymethyl)phenol + D-Glucose 6-phosphate  (cytoplasm)
   Genes: Proteus_vulgaris_NCTC13145__.RAST.CDS.4013

2. alpha-D-Glucose 6-phosphate ketol-isomerase, EC 5.3.1.9
   D-Glucose 6-phosphate <-> beta-D-glucose 6-phosphate  (cytoplasm)
   Genes: Proteus_vulgaris_NCTC13145__.RAST.CDS.1354

3. beta-D-Glucose 6-phosphate ketol-isomerase, EC 5.3.1.9
   beta-D-glucose 6-phosphate <-> D-Fructose 6-phosphate  (cytoplasm)
   Genes: Proteus_vulgaris_NCTC13145__.RAST.CDS.1354

4. Phosphofructokinase, EC 2.7.1.11
   ATP + D-Fructose 6-phosphate -> ADP + D-Fructose 1,6-bisphosphate + H+  (cytoplasm)
   Genes: Proteus_vulgaris_NCTC13145__.RAST.CDS.1830

5. Fructose-Bisphosphate Aldolase, EC 4.1.2.13
   D-Fructose 1,6-bisphosphate <-> Dihydroxyacetone phosphate + Glyceraldehyde 3-phosphate  (cytoplasm)
   Genes: Proteus_vulgaris_NCTC13145__.RAST.CDS.2731 or Proteus_vulgaris_NCTC13145__.RAST.CDS.3369

6. Triose-Phosphate Isomerase, EC 5.3.1.1
   Dihydroxyacetone phosphate <-> Glyceraldehyde 3-phosphate  (cytoplasm)
   Genes: Proteus_vulgaris_NCTC13145__.RAST.CDS.1832

7. Glyceraldehyde-3-Phosphate Dehydrogenase, EC 1.2.1.12, 1.2.1.59
   Glyceraldehyde 3-phosphate + NAD+ + phosphate <-> 3-Phospho-D-glyceroyl phosphate + H+ + NADH  (cytoplasm)
   Genes: Proteus_vulgaris_NCTC13145__.RAST.CDS.3508

8. Acylphosphatase, EC 3.6.1.7
   3-Phospho-D-glyceroyl phosphate + H2O -> 3-Phospho-D-glycerate + H+ + phosphate  (cytoplasm)
   Genes: Proteus_vulgaris_NCTC13145__.RAST.CDS.288

9. Phosphoglycerate Kinase, EC 2.7.2.3
   3-Phospho-D-glycerate + ATP <-> 3-Phospho-D-glyceroyl phosphate + ADP  (cytoplasm)
   Genes: Proteus_vulgaris_NCTC13145__.RAST.CDS.2730

10. Phosphoglycerate Mutase, EC 5.4.2.1, 5.4.2.11, 5.4.2.12
   D-Glycerate 2-phosphate <-> 3-Phospho-D-glycerate  (cytoplasm)
   Genes: Proteus_vulgaris_NCTC13145__.RAST.CDS.2440 or Proteus_vulgaris_NCTC13145__.RAST.CDS.477 or Proteus_vulgaris_NCTC13145__.RAST.CDS.4017 or Proteus_vulgaris_NCTC13145__.RAST.CDS.908

11. Fructose-Bisphosphatase, EC 3.1.3.11
   D-Fructose 1,6-bisphosphate + H2O -> D-Fructose 6-phosphate + phosphate  (cytoplasm)
   Genes: Proteus_vulgaris_NCTC13145__.RAST.CDS.3460 or Proteus_vulgaris_NCTC13145__.RAST.CDS.2041

12. Glucose-6-Phosphate Isomerase, EC 5.3.1.9
   D-Glucose 6-phosphate <-> D-Fructose 6-phosphate  (cytoplasm)
   Genes: Proteus_vulgaris_NCTC13145__.RAST.CDS.1354

13. Phosphoglucomutase, EC 5.4.2.2, 5.4.2.5, 5.4.2.8
   D-Glucose 1-phosphate <-> D-Glucose 6-phosphate  (cytoplasm)
   Genes: Proteus_vulgaris_NCTC13145__.RAST.CDS.2985

14. Salicin 6 phosphate glucohydrolase, EC 3.2.1.86
   H2O + Salicin 6-phosphate -> 2-(Hydroxymethyl)phenol + beta-D-glucose 6-phosphate  (cytoplasm)
   Genes: Proteus_vulgaris_NCTC13145__.RAST.CDS.4013

15. Arbutin 6-phosphate glucohydrolase, EC 3.2.1.86
   Arbutin 6-phosphate + H2O -> D-Glucose 6-phosphate + Hydroquinone  (cytoplasm)
   Genes: Proteus_vulgaris_NCTC13145__.RAST.CDS.4013

16. Arbutin 6-phosphate glucohydrolase, EC 3.2.1.86
   Arbutin 6-phosphate + H2O -> beta-D-glucose 6-phosphate + Hydroquinone  (cytoplasm)
   Genes: Proteus_vulgaris_NCTC13145__.RAST.CDS.4013

17. Acetyl Coenzyme A Synthetase, EC 6.2.1.1
   Acetate + ATP + CoA -> Acetyl-CoA + AMP + Diphosphate  (cytoplasm)
   Genes: Proteus_vulgaris_NCTC13145__.RAST.CDS.1654

18. pyruvate dehydrogenase (dihydrolipoamide) reversible, EC 2.3.1.12
   S-Acetyldihydrolipoamide + CoA <-> Acetyl-CoA + dihydrolipoamide  (cytoplasm)
   Genes: Proteus_vulgaris_NCTC13145__.RAST.CDS.690

19. pyruvate dehydrogenase (dihydrolipoamide dehydrogenase), EC 1.8.1.4
   dihydrolipoamide + NAD+ -> H+ + lipoamide + NADH  (cytoplasm)
   Genes: Proteus_vulgaris_NCTC13145__.RAST.CDS.689 or Proteus_vulgaris_NCTC13145__.RAST.CDS.688 or Proteus_vulgaris_NCTC13145__.RAST.CDS.689

20. alcohol dehydrogenase (ethanol), EC 1.1.1.1, 1.1.1.71
   Ethanol + NAD+ <-> Acetaldehyde + H+ + NADH  (cytoplasm)
   Genes: Proteus_vulgaris_NCTC13145__.RAST.CDS.398 or Proteus_vulgaris_NCTC13145__.RAST.CDS.3528 or Proteus_vulgaris_NCTC13145__.RAST.CDS.3527

21. Thiamin diphosphate carboxylase
   Acetaldehyde + Thiamine diphosphate <-> Hydroxy ethyl Thiamin diphosphate  (cytoplasm)
   Genes: Proteus_vulgaris_NCTC13145__.RAST.CDS.151

22. 6-phospho-beta-glucosidase, EC 3.2.1.86
   6-Phospho-beta-D-glucosyl-(1,4)-D-glucose + H2O -> D-Glucose 6-phosphate + D-glucose  (cytoplasm)
   Genes: Proteus_vulgaris_NCTC13145__.RAST.CDS.4013

23. aldose 1-epimerase (glucose), reversible, EC 5.1.3.3
   beta D-glucose <-> D-glucose  (cytoplasm)
   Genes: Proteus_vulgaris_NCTC13145__.RAST.CDS.622

24. Hexokinase (D-Glucose:ATP), EC 2.7.1.1, 2.7.1.2
   ATP + D-glucose -> ADP + D-Glucose 6-phosphate + H+  (cytoplasm)

25. Enolase, EC 4.2.1.11
   D-Glycerate 2-phosphate <-> H2O + Phosphoenolpyruvate  (cytoplasm)
   Genes: Proteus_vulgaris_NCTC13145__.RAST.CDS.2714

26. Pyruvate Kinase, EC 2.7.1.40
   ADP + H+ + Phosphoenolpyruvate -> ATP + Pyruvate  (cytoplasm)
   Genes: Proteus_vulgaris_NCTC13145__.RAST.CDS.3651 or Proteus_vulgaris_NCTC13145__.RAST.CDS.3987 or Proteus_vulgaris_NCTC13145__.RAST.CDS.1139

27. phosphoenolpyruvate synthase, EC 2.7.9.2
   ATP + H2O + Pyruvate -> AMP + 2 H+ + Phosphoenolpyruvate + phosphate  (cytoplasm)
   Genes: Proteus_vulgaris_NCTC13145__.RAST.CDS.4007 or Proteus_vulgaris_NCTC13145__.RAST.CDS.4006 or Proteus_vulgaris_NCTC13145__.RAST.CDS.3715 or Proteus_vulgaris_NCTC13145__.RAST.CDS.4005 or Proteus_vulgaris_NCTC13145__.RAST.CDS.4009 or Proteus_vulgaris_NCTC13145__.RAST.CDS.3716 or Proteus_vulgaris_NCTC13145__.RAST.CDS.4008

28. fructose-1-phosphate kinase, EC 2.7.1.56
   ATP + D-Fructose 1-phosphate -> ADP + D-Fructose 1,6-bisphosphate + H+  (cytoplasm)
   Genes: (Proteus_vulgaris_NCTC13145__.RAST.CDS.175 or Proteus_vulgaris_NCTC13145__.RAST.CDS.838) and unknown gene

29. glucose-1-phosphate adenylyltransferase, EC 2.7.7.27
   ATP + D-Glucose 1-phosphate + H+ -> ADP alpha-D-glucoside(2-) + Diphosphate  (cytoplasm)
   Genes: (Proteus_vulgaris_NCTC13145__.RAST.CDS.3762 or Proteus_vulgaris_NCTC13145__.RAST.CDS.3761) and unknown gene

30. Phosphofructokinase, EC 2.7.1.11
   ATP + D-Tagatose 6-phosphate -> ADP + H+ + D-Tagatose 1,6-biphosphate  (cytoplasm)
   Genes: (unknown gene and (Proteus_vulgaris_NCTC13145__.RAST.CDS.175 or Proteus_vulgaris_NCTC13145__.RAST.CDS.838)) or Proteus_vulgaris_NCTC13145__.RAST.CDS.1830

Genes: Proteus_vulgaris_NCTC13145__.RAST.CDS.4013, Proteus_vulgaris_NCTC13145__.RAST.CDS.1654, Proteus_vulgaris_NCTC13145__.RAST.CDS.288, Proteus_vulgaris_NCTC13145__.RAST.CDS.398, Proteus_vulgaris_NCTC13145__.RAST.CDS.3528, Proteus_vulgaris_NCTC13145__.RAST.CDS.3527, Proteus_vulgaris_NCTC13145__.RAST.CDS.2714, Proteus_vulgaris_NCTC13145__.RAST.CDS.2731, Proteus_vulgaris_NCTC13145__.RAST.CDS.3369, Proteus_vulgaris_NCTC13145__.RAST.CDS.3460, Proteus_vulgaris_NCTC13145__.RAST.CDS.2041, Proteus_vulgaris_NCTC13145__.RAST.CDS.175, Proteus_vulgaris_NCTC13145__.RAST.CDS.838, Proteus_vulgaris_NCTC13145__.RAST.CDS.1354, Proteus_vulgaris_NCTC13145__.RAST.CDS.622, Proteus_vulgaris_NCTC13145__.RAST.CDS.3508, Proteus_vulgaris_NCTC13145__.RAST.CDS.3762, Proteus_vulgaris_NCTC13145__.RAST.CDS.3761, Proteus_vulgaris_NCTC13145__.RAST.CDS.690, Proteus_vulgaris_NCTC13145__.RAST.CDS.689, Proteus_vulgaris_NCTC13145__.RAST.CDS.688, Proteus_vulgaris_NCTC13145__.RAST.CDS.1830, Proteus_vulgaris_NCTC13145__.RAST.CDS.2730, Proteus_vulgaris_NCTC13145__.RAST.CDS.2440, Proteus_vulgaris_NCTC13145__.RAST.CDS.477, Proteus_vulgaris_NCTC13145__.RAST.CDS.4017, Proteus_vulgaris_NCTC13145__.RAST.CDS.908, Proteus_vulgaris_NCTC13145__.RAST.CDS.2985, Proteus_vulgaris_NCTC13145__.RAST.CDS.4007, Proteus_vulgaris_NCTC13145__.RAST.CDS.4006, Proteus_vulgaris_NCTC13145__.RAST.CDS.3715, Proteus_vulgaris_NCTC13145__.RAST.CDS.4005, Proteus_vulgaris_NCTC13145__.RAST.CDS.4009, Proteus_vulgaris_NCTC13145__.RAST.CDS.3716, Proteus_vulgaris_NCTC13145__.RAST.CDS.4008, Proteus_vulgaris_NCTC13145__.RAST.CDS.3651, Proteus_vulgaris_NCTC13145__.RAST.CDS.3987, Proteus_vulgaris_NCTC13145__.RAST.CDS.1139, Proteus_vulgaris_NCTC13145__.RAST.CDS.151, Proteus_vulgaris_NCTC13145__.RAST.CDS.1832